# O-Antigen repeat unit biosynthesis - Mycolicibacterium fallax
KEGG pathway mfx00542
Organism: Mycolicibacterium fallax (Prokaryotes > Bacteria > Actinomycetota > Mycolicibacterium)
Projected from a reference pathway through KEGG orthologs, so not all of it need apply to this organism.
Class: Metabolism > Glycan biosynthesis and metabolism

O-antigen is a repetitive glycan polymer synthesized as the most variable part in the lipopolysaccharide (LPS) biosynthesis (map00541). Structural diversity of O-antigen repeat units results from genetic diversity as summarized here for completely sequenced Escherichia coli genomes, many of which are for pathogenic strains.

Genes
wecA (MFAL_00240): decaprenyl-phosphate N-acetylglucosaminephosphotransferase [K02851; EC 2.7.8.33, 2.7.8.35]
